A KEGG organism pathway
Organism: Notothenia coriiceps (black rockcod) (Eukaryotes > Animals > Fishes > other Teleostei)
Genes are placed on KEGG's reference pathway by orthology. The organism may not use every step.

## Reaction sequence 1
(1) L-Ornithine <=> L-Glutamate 5-semialdehyde. L-Ornithine + 2-Oxoglutarate <=> L-Glutamate 5-semialdehyde + L-Glutamate (R00667, EC 2.6.1.13). Catalysed by ornithine--oxo-acid transaminase: oat (104942011).
(2) L-Glutamate 5-semialdehyde <=> (S)-1-Pyrroline-5-carboxylate. L-Glutamate 5-semialdehyde <=> (S)-1-Pyrroline-5-carboxylate + H2O (R03314). Non-enzymatic.
(3) (S)-1-Pyrroline-5-carboxylate <=> L-Proline. L-Proline + NAD+ <=> (S)-1-Pyrroline-5-carboxylate + NADH + H+ (R01248, EC 1.5.1.2). Catalysed by pyrroline-5-carboxylate reductase: pycr3 (104953091). Alternatively: L-Proline + NADP+ <=> (S)-1-Pyrroline-5-carboxylate + NADPH + H+ (R01251, EC 1.5.1.2). Catalysed by pyrroline-5-carboxylate reductase: pycr3.
(4) L-Proline => (S)-1-Pyrroline-5-carboxylate. L-Proline + Quinone <=> (S)-1-Pyrroline-5-carboxylate + Hydroquinone (R01253, EC 1.5.5.2). Catalysed by proline dehydrogenase: 104958910.

## Reaction sequence 2
(1) L-Arginine <=> Guanidinoacetate. L-Arginine + Glycine <=> L-Ornithine + Guanidinoacetate (R00565, EC 2.1.4.1). Catalysed by glycine amidinotransferase: gatm (104953028).
(2) Guanidinoacetate => Creatine. S-Adenosyl-L-methionine + Guanidinoacetate <=> S-Adenosyl-L-homocysteine + Creatine (R01883, EC 2.1.1.2). Catalysed by guanidinoacetate N-methyltransferase: gamt (104946919).
(3) Creatine => Phosphocreatine. ATP + Creatine <=> ADP + Phosphocreatine (R01881, EC 2.7.3.2). Catalysed by creatine kinase: 104948035, 104948413, 104955821, ckba (104965035); creatine kinase M-type: ckmb (104964755), 104964774.
(4) Phosphocreatine => Creatinine. Phosphocreatine <=> Creatinine + Orthophosphate (R07420). Non-enzymatic.

## Reaction sequence 3
(1) L-Arginine => L-Ornithine. L-Arginine + H2O <=> L-Ornithine + Urea (R00551, EC 3.5.3.1). Catalysed by arginase: 104953154, arg1 (104953665).
(2) L-Ornithine => Putrescine. L-Ornithine <=> Putrescine + CO2 (R00670, EC 4.1.1.17). Catalysed by ornithine decarboxylase: odc1 (104957076).

## Reaction sequence 4 (genes listed for only part of it)
(1) Putrescine => N-Acetylputrescine. Reaction R01156. No gene is listed for this step.
(2) N-Acetylputrescine => N4-Acetylaminobutanal. N-Acetylputrescine + H2O + Oxygen <=> N4-Acetylaminobutanal + Ammonia + Hydrogen peroxide (R04025, EC 1.4.3.4). Catalysed by monoamine oxidase: 104941588, 104948919.
(3) N4-Acetylaminobutanal => 4-Acetamidobutanoate. N4-Acetylaminobutanal + NAD+ + H2O <=> 4-Acetamidobutanoate + NADH + H+ (R05050, EC 1.2.1.3). Catalysed by aldehyde dehydrogenase (NAD+): 104944191, 104957501, 104957502, aldh3a2b (104958813), 104960140; aldehyde dehydrogenase family 9 member A1: 104949684, aldh9a1 (104957497); aldehyde dehydrogenase family 7 member A1: aldh7a1 (104947674).
(4) 4-Acetamidobutanoate => 4-Aminobutanoate. Reaction R01987. No gene is listed for this step.

## Reaction sequence 5 (genes listed for only part of it)
(1) L-Arginine => Agmatine. Reaction R00566. No gene is listed for this step.
(2) Agmatine => Putrescine. Reaction R01157. No gene is listed for this step.
(3) New starting compound: S-Adenosyl-L-methionine => S-Adenosylmethioninamine. S-Adenosyl-L-methionine + H+ <=> S-Adenosylmethioninamine + CO2 (R00178, EC 4.1.1.50). Catalysed by S-adenosylmethionine decarboxylase: amd1 (104954211).
(4) S-Adenosylmethioninamine + Putrescine => Spermidine. S-Adenosylmethioninamine + Putrescine <=> 5'-Methylthioadenosine + Spermidine (R01920, EC 2.5.1.16). Catalysed by spermidine synthase: srm (104954124).

## Further reactions
L-Arginine => N(omega)-Hydroxyarginine. L-Arginine + Oxygen + NADPH + H+ <=> N(omega)-Hydroxyarginine + NADP+ + H2O (R00558, EC 1.14.13.39). Catalysed by nitric-oxide synthase, brain: nos1 (104967506).
N(omega)-Hydroxyarginine => Nitric oxide. NADPH + 2 N(omega)-Hydroxyarginine + 2 Oxygen + H+ <=> NADP+ + 2 Nitric oxide + 2 L-Citrulline + 2 H2O (R00111, EC 1.14.13.39). Catalysed by nitric-oxide synthase, brain: nos1.
4-Guanidinobutanoate <=> 4-Aminobutanoate. 4-Guanidinobutanoate + H2O <=> 4-Aminobutanoate + Urea (R01990, EC 3.5.3.7). Catalysed by taurocyamine/4-guanidinobutanoate/3-guanidinopropanoate hydrolase: 104957503.
4-Aminobutanoate => 4-Guanidinobutanoate. L-Arginine + 4-Aminobutanoate <=> L-Ornithine + 4-Guanidinobutanoate (R01989, EC 2.1.4.1). Catalysed by glycine amidinotransferase: gatm.
4-Aminobutanoate => Homocarnosine. Homocarnosine + H2O <=> 4-Aminobutanoate + L-Histidine (R01992, EC 3.4.13.18). Catalysed by cytosolic nonspecific dipeptidase: cndp2 (104962947).
Putrescine => 4-Aminobutyraldehyde. Putrescine + Oxygen + H2O <=> 4-Aminobutyraldehyde + Ammonia + Hydrogen peroxide (R01151, EC 1.4.3.22). Catalysed by diamine oxidase: aoc1 (104965259).
4-Aminobutyraldehyde => 4-Aminobutanoate. 4-Aminobutyraldehyde + NADP+ + H2O <=> 4-Aminobutanoate + NADPH + H+ (R01986, EC 1.2.1.3). Catalysed by aldehyde dehydrogenase (NAD+): 104944191, 104957501, 104957502, aldh3a2b, 104960140; aldehyde dehydrogenase family 9 member A1: 104949684, aldh9a1; aldehyde dehydrogenase family 7 member A1: aldh7a1.
4-Aminobutyraldehyde => 4-Aminobutanoate. 4-Aminobutyraldehyde + NAD+ + H2O <=> 4-Aminobutanoate + NADH + H+ (R02549, EC 1.2.1.3). Catalysed by aldehyde dehydrogenase (NAD+): 104944191, 104957501, 104957502, aldh3a2b, 104960140; aldehyde dehydrogenase family 9 member A1: 104949684, aldh9a1; aldehyde dehydrogenase family 7 member A1: aldh7a1.
Putrescine => N-Acetylputrescine. Acetyl-CoA + Putrescine <=> CoA + N-Acetylputrescine (R01154, EC 2.3.1.57). Catalysed by diamine N-acetyltransferase: sat1 (104960624).
S-Adenosylmethioninamine + Spermidine => Spermine. S-Adenosylmethioninamine + Spermidine <=> 5'-Methylthioadenosine + Spermine (R02869, EC 2.5.1.22). Catalysed by spermine synthase: sms (104965977).
Spermine => Spermidine. Spermine + Oxygen + H2O <=> Spermidine + 3-Aminopropanal + Hydrogen peroxide (R09076, EC 1.5.3.16). Catalysed by spermine oxidase: smox (104951180).
L-Proline => Hydroxyproline. L-Proline + 2-Oxoglutarate + Oxygen <=> Hydroxyproline + Succinate + CO2 (R01252, EC 1.14.11.2). Catalysed by prolyl 4-hydroxylase: 104943317, p4ha1b (104964567), p4ha3 (104967596).
Hydroxyproline => L-1-Pyrroline-3-hydroxy-5-carboxylate. Hydroxyproline + Quinone <=> L-1-Pyrroline-3-hydroxy-5-carboxylate + Hydroquinone (R03295, EC 1.5.5.3). Catalysed by hydroxyproline dehydrogenase: prodh2 (104953237).
L-1-Pyrroline-3-hydroxy-5-carboxylate => Hydroxyproline. Hydroxyproline + NAD+ <=> L-1-Pyrroline-3-hydroxy-5-carboxylate + NADH + H+ (R03291, EC 1.5.1.2). Catalysed by pyrroline-5-carboxylate reductase: pycr3.
L-1-Pyrroline-3-hydroxy-5-carboxylate => Hydroxyproline. Hydroxyproline + NADP+ <=> L-1-Pyrroline-3-hydroxy-5-carboxylate + NADPH + H+ (R03293, EC 1.5.1.2). Catalysed by pyrroline-5-carboxylate reductase: pycr3.
L-erythro-4-Hydroxyglutamate => (4R)-4-Hydroxy-2-oxoglutarate. L-erythro-4-Hydroxyglutamate + 2-Oxoglutarate <=> (4R)-4-Hydroxy-2-oxoglutarate + L-Glutamate (R05052, EC 2.6.1.1). Catalysed by aspartate aminotransferase, cytoplasmic: got1 (104955140), got1l1 (104963284); aspartate aminotransferase, mitochondrial: 104955437.
(4R)-4-Hydroxy-2-oxoglutarate => Glyoxylate + Pyruvate. (4R)-4-Hydroxy-2-oxoglutarate <=> Pyruvate + Glyoxylate (R00471, EC 4.1.3.16). Catalysed by 4-hydroxy-2-oxoglutarate aldolase: hoga1 (104953008).
D-Proline => 1-Pyrroline-2-carboxylate. D-Proline + Oxygen <=> 1-Pyrroline-2-carboxylate + Hydrogen peroxide (R02894, EC 1.4.3.3). Catalysed by D-amino-acid oxidase: dao (104962061).
Peptide => L-Proline. Peptide + H2O <=> L-Proline + Peptide (R00135, EC 3.4.11.5). Catalysed by cytosol aminopeptidase: lap3 (104962888).
trans-3-Hydroxy-L-proline => 1-Pyrroline-2-carboxylate. trans-3-Hydroxy-L-proline <=> 1-Pyrroline-2-carboxylate + H2O (R04374, EC 4.2.1.77). Catalysed by trans-L-3-hydroxyproline dehydratase: l3hypdh (104951072).

The pathway described above: Arginine and proline metabolism - Notothenia coriiceps (black rockcod)
KEGG pathway ncc00330
Class: Metabolism > Amino acid metabolism

## Modules complete in this genome
Polyamine biosynthesis, arginine => ornithine => putrescine (M00134)
GABA biosynthesis, eukaryotes, putrescine => GABA (M00135)
Creatine pathway (M00047)
Proline biosynthesis, glutamate => proline (M00015)
Proline metabolism (M00972)
